EMBL GEMs Lachnoclostridium phytofermentans ISDg: Exchange and demand reactions
Organism: Lachnoclostridium phytofermentans ISDg
176 reactions.

Boundary reactions, extracellular space, both ways: D-Glucose; H2O; 2',3'-Cyclic AMP; 2',3'-Cyclic CMP; 2',3'-Cyclic GMP; 2',3'-Cyclic UMP; 2,3-diaminopropionate; H+; 2-Phosphoglycolate; L-Leucine; 3'-AMP; 3'-cmp; 3'-GMP; 3'-UMP; 4-Aminobenzoate; 4-Hydroxybenzaldehyde; 4-Hydroxybenzoate; L-Alanine; Chloride; 5-Dehydro-D-gluconate; 6-Phospho-D-gluconate; Dextrin; L-Arabinose; L Arabinitol; Acetaldehyde; Acetate; Choline; Phosphate; Riboflavin; Adenosine; Ammonium; L-Malate; D-Alanyl-D-alanine; L-Cysteine; D-Alanine; L-Glutamine; L-Serine; L-Threonine; Cys-Gly; Maltose; Maltotriose; Starch n=1200 repeat units (300 repeat units amylose, 900 repeat units amylopectin, corresponds to potatoe starch); Amylose (n=300 repeat units, alpha-1,4-glc); N-Acetyl-D-glucosamine(anhydrous)N-Acetylmuramic acid; D Arabinose; Fe3+; L-Lysine; Ornithine; Arsenite; Arsenate; Potassium; L-Proline; Methanol; Butyrate (n-C4:0); Benzaldehyde; Benzoate; Calcium; 1,5-Diaminopentane; Citrate; Magnesium; Mn2+; Co2+; Zinc; Succinate; Formate; Oxalate; CO2; Coenzyme A; Cu2+; O2; L-Glutamate; Cytidine; Dihydroxyacetone; Deoxyribose; D-Galacturonate; Ethanolamine; Ethanol; H2; Fe2+; Enterochelin; Fe-enterobactin; Folate; L-Fucose; Fumarate; D-Galactose; Galactitol; Reduced glutathione; D-Gluconate; D-Glucuronate; Beta-1,3/1,4-glucan (Barley, n=6, Glc beta1->3,4 Glc); Beta-1,3/1,4-glucan (Barley, n=4, Glc beta1->3,4 Glc); Glycerol 3-phosphate; Glycine betaine; Glycogen (n=1500 repeat units) (glc alpha 1,4/6 glc); Glycerol; Guanosine; Oxidized glutathione; Hydrogen peroxide; Guanine; Hydrogen sulfide; Protoheme; 4-Hydroxyphenylacetate; Hypoxanthine; Taurine; Indole 3 acetaldehyde; L-Idonate; L-Isoleucine; Alpha L Arabinan; Lactose; Lipoate; L-Lactate; Laminaribiose; Laminarin (n=30 repeat units, beta -1,3 glc); Maltoheptaose; Two linked disacharide pentapeptide murein units (uncrosslinked, middle of chain); Two disacharide linked murein units, pentapeptide crosslinked tetrapeptide (A2pm->D-ala) (middle of chain); Two disacharide linked murein units, pentapeptide corsslinked tripeptide (A2pm->A2pm) (middle of chain); Three linked disacharide pentapeptide murein units (uncrosslinked, middle of chain); Three disacharide linked murein units (pentapeptide crosslinked tetrapeptide (A2pm->D-ala) tetrapeptide corsslinked tetrapeptide (A2pm->D-ala)) (middle of chain); Two disacharide linked murein units, tetrapeptide corsslinked tetrapeptide (A2pm->D-ala) (middle of chain); Three disacharide linked murein units (tetrapeptide crosslinked tetrapeptide (A2pm->D-ala) & tetrapeptide corsslinked tetrapeptide (A2pm->D-ala)) (middle of chain); Two linked disacharide pentapeptide and tetrapeptide murein units (uncrosslinked, middle of chain); Two linked disacharide tetrapeptide murein units (uncrosslinked, middle of chain); Two linked disacharide tetrapeptide and tripeptide murein units (uncrosslinked, middle of chain); Two linked disacharide pentapeptide and tripeptide murein units (uncrosslinked, middle of chain); Melibiose; L-Methionine; Molybdate; Undecaprenyl-diphospho-N-acetylmuramoyl-(N-acetylglucosamine)-L-ala-D-glu-meso-2,6-diaminopimeloyl-D-ala-D-ala; Undecaprenyl diphosphate; Nitrogen; Nicotinate; NMN; Nitrite; Nitrate; Nitric oxide; Uridine; Undecaprenyl diphosphate galactose-rhamnose-mannose-abequose-acetyl; Phenylacetic acid; Propionate (n-C3:0); Putrescine; Pullulan (n=1200 repeat units, alpha-1,4 and alph-1,6 bounds); Pyridoxine; Pyruvate; Sulfate; Urate; L-Valine; Raffinose; Spermidine; Urea.
Boundary reactions, extracellular space, both ways: D-Ribose; L-Rhamnose; Salmochelin-S4-Fe-III; Salmochelin-S4; D-Sorbitol; Sulfite; Sulfur; Thymidine; Toluene; Thiosulfate; Undecaprenyl phosphate; Uracil; Xanthine; Xylan (12 backbone units, 3 glcur side chain); Xylan (4 backbone units, 1 glcur side chain); Xylan (8 backbone units, 2 glcur side chain); Xylotriose; D-Xylose; Xylobiose; L-Xylulose.
Boundary reactions, cytosol, leaves the system: 4-Hydroxy-benzyl alcohol; 5'-deoxyribose; 4-hydroxy-5-methyl-3(2H)-furanone; Lipoate (protein bound); Molybdate; Siroheme.